Organism: Sorghum bicolor
Source: MapMan bin assignment (PLAZA 5.0)

Genes assigned to this bin (1):
- LOC8071698 (NAD(P)H-quinone oxidoreductase subunit T, chloroplastic)

MapMan bin: Photosynthesis > photophosphorylation > chlororespiration > NADH dehydrogenase-like (NDH) complex > electron donor-binding subcomplex E > component NdhT
Identifier: 1.1.8.1.5.2
Parent bin: Photosynthesis > photophosphorylation > chlororespiration > NADH dehydrogenase-like (NDH) complex > electron donor-binding subcomplex E
